Oxidative Phosphorylation in Nautella italica CECT 7645
Subsystem of EMBL GEMs Nautella italica CECT 7645, a genome-scale metabolic model of Nautella italica CECT 7645. It holds 17 reactions and 23 genes.
The model file names no subsystems; reactions are grouped by the subsystem or pathway that their identifiers have in BiGG, VMH, KEGG or MetaCyc, so a group may be only a fragment of its pathway.

reaction | equation | compartment | EC | gene rule | PMID
CYTBDpp: Cytochrome oxidase bd (ubiquinol-8: 2 protons) (periplasm) | 2 H+ [cytosol] + 0.5 O2 [cytosol] + Ubiquinol-8 [cytosol] → H2O [cytosol] + Ubiquinone-8 [cytosol] + 2 H+ [periplasm] | several | - | KUV39_RS12115 and WP_050686796.1 | -
FDH4pp: Formate dehydrogenase (quinone-8) (periplasm) | 2 H+ [cytosol] + Ubiquinone-8 [cytosol] + Formate [periplasm] → Ubiquinol-8 [cytosol] + CO2 [periplasm] + H+ [periplasm] | several | - | KUV39_RS15340 and WP_008561286.1 | -
G3PD5: Glycerol-3-phosphate dehydrogenase (ubiquinone-8) | Glycerol 3-phosphate + Ubiquinone-8 → Dihydroxyacetone phosphate + Ubiquinol-8 | cytosol | - | WP_008563270.1 | -
GLCDpp: Glucose dehydrogenase (ubiquinone-8 as acceptor) (periplasm) | Ubiquinone-8 [cytosol] + D-Glucose [periplasm] + H2O [periplasm] → Ubiquinol-8 [cytosol] + D-Gluconate [periplasm] + H+ [periplasm] | several | - | WP_008559101.1 | -
L_LACD2: L-Lactate dehydrogenase (ubiquinone) | L-Lactate + Ubiquinone-8 → Pyruvate + Ubiquinol-8 | cytosol | 1.1.2.3 | WP_050687212.1 | -
L_LACD3: L-Lactate dehydrogenase (menaquinone) | L-Lactate + Menaquinone 8 → Menaquinol 8 + Pyruvate | cytosol | 1.1.2.3 | WP_050687212.1 | -
NADPHQR2: NADPH Quinone Reductase (Ubiquinone-8) | H+ + NADPH + Ubiquinone-8 → NADP+ + Ubiquinol-8 | cytosol | - | WP_008558929.1 or WP_008563391.1 or WP_037302586.1 | -
NADPHQR3: NADPH Quinone Reductase (Menaquinone-8) | H+ + Menaquinone 8 + NADPH → Menaquinol 8 + NADP+ | cytosol | - | WP_008563391.1 | -
NADTRHD: NAD transhydrogenase | NAD+ + NADPH → NADH + NADP+ | cytosol | 1.6.1.3 | WP_050686736.1 or (KUV39_RS00490 and KUV39_RS00495) | -
QRr | H+ + NADPH + Ubiquinone → NADP+ + Ubiquinol | cytosol | - | KUV39_RS10955 | -
THD2: NAD(P) transhydrogenase | NADH [cytosol] + NADP+ [cytosol] + 2 H+ [extracellular space] → 2 H+ [cytosol] + NAD+ [cytosol] + NADPH [cytosol] | several | 1.6.1.1 | KUV39_RS00490 and KUV39_RS00495 | -
THD2pp: NAD(P) transhydrogenase (periplasm) | NADH [cytosol] + NADP+ [cytosol] + 2 H+ [periplasm] → 2 H+ [cytosol] + NAD+ [cytosol] + NADPH [cytosol] | several | 1.6.1.1 | KUV39_RS00490 and KUV39_RS00495 | -
TRDR: Thioredoxin reductase (NADPH) | H+ + NADPH + Oxidized thioredoxin → NADP+ + Reduced thioredoxin | cytosol | 1.8.1.9 | WP_008560417.1 or trxB or WP_050685966.1 or (WP_008560417.1 and trxB) or (trxB and trxA) or (trxB and WP_037303005.1) | -
CYO1a | 2 H+ [cytosol] + 2 Ferricytochrome c [cytosol] + Ubiquinol [cytosol] → 2 H+ [extracellular space] + 2 Ferrocytochrome c C42H53FeN8O6S2 [cytosol] + Ubiquinone [cytosol] | several | - | - | -
CYO1b | 0.5 O2 + 2 Ferrocytochrome c C42H53FeN8O6S2 → H2O + 2 Ferricytochrome c | cytosol | - | coxB and WP_008559790.1 and KUV39_RS06435 and KUV39_RS06650 | -
NADPHQR4: NADPH Quinone Reductase (2-Demethylmenaquinone-8) | 2-Demethylmenaquinone 8 + H+ + NADPH → 2-Demethylmenaquinol 8 + NADP+ | cytosol | - | WP_008563391.1 | -
TSULDHpp2: Thiosulfate Dehydrogenase Demethylmenaquinol 8  periplasm | 2-Demethylmenaquinol 8 [cytosol] + 2 H+ [periplasm] + Thiosulfate [periplasm] → 2-Demethylmenaquinone 8 [cytosol] + 2 H+ [cytosol] + Hydrogen sulfide [periplasm] + Sulfite [periplasm] | several | - | - | -